Tetrahydrofolate interconversion in Iningainema tapete BLCC-T55

Class: One-carbon metabolism. Proteins placed by automatic annotation (unreviewed entries).

Member: glycine hydroxymethyltransferase (EC 2.1.2.1). Genes: glyA (ICL16_30740, A0A8J6XUK5)
  (6R)-5,10-methylene-5,6,7,8-tetrahydrofolate + glycine + H2O = (6S)-5,6,7,8-tetrahydrofolate + L-serine [RHEA:15481]
Member: methylenetetrahydrofolate reductase (NADH) (EC 1.5.1.54); methylenetetrahydrofolate reductase [NAD(P)H] (EC 1.5.1.20). Genes: ICL16_04640 (A0A8J6XEZ1)
  (6S)-5-methyl-5,6,7,8-tetrahydrofolate + NAD(+) = (6R)-5,10-methylene-5,6,7,8-tetrahydrofolate + NADH + H(+) [RHEA:19821]
Member: methenyltetrahydrofolate cyclohydrolase (EC 3.5.4.9); methylenetetrahydrofolate dehydrogenase (NADP(+)) (EC 1.5.1.5). Genes: folD (ICL16_40760, A0A8J6XNA3)
  (6R)-5,10-methenyltetrahydrofolate + H2O = (6R)-10-formyltetrahydrofolate + H(+) [RHEA:23700]
  (6R)-5,10-methylene-5,6,7,8-tetrahydrofolate + NADP(+) = (6R)-5,10-methenyltetrahydrofolate + NADPH [RHEA:22812]
